UMP biosynthesis via salvage pathway in Viridibacillus arvi

Class: Pyrimidine metabolism. Proteins placed by automatic annotation (unreviewed entries).

Sub-pathway: UMP from uracil
Step 1 of 1: uracil phosphoribosyltransferase (EC 2.4.2.9). Genes: upp (AMD00_15430, A0A0M0LFI0)
  UMP + diphosphate = 5-phospho-alpha-D-ribose 1-diphosphate + uracil [RHEA:13017]

Sub-pathway: UMP from uridine
Step 1 of 1: uridine/cytidine kinase (EC 2.7.1.48). Genes: udk (AMD00_07600, A0A0M0LMF6)
  cytidine + ATP = CMP + ADP + H(+) [RHEA:24674]
  uridine + ATP = UMP + ADP + H(+) [RHEA:16825]
